# Cell wall organisation > cutin and suberin > cuticular lipid formation > monoacylglyceryl ester monomer biosynthesis

Organism: Ananas comosus
Source: MapMan bin assignment (PLAZA 5.0)

Cell wall organisation > cutin and suberin > cuticular lipid formation > monoacylglyceryl ester monomer biosynthesis > cutin sn-glycerol-3-phosphate acyltransferase (1):
Aco015377

Identifier: 21.9.1.5
Parent bin: Cell wall organisation > cutin and suberin > cuticular lipid formation
Child terms with annotated genes: Cell wall organisation > cutin and suberin > cuticular lipid formation > monoacylglyceryl ester monomer biosynthesis > cutin sn-glycerol-3-phosphate acyltransferase (1)
